Protein biosynthesis > organelle machinery > plastidial ribosome > large ribosomal subunit proteome > component psRPL28
Panicum hallii, MapMan bin assignment (PLAZA 5.0)

Identifier: 17.7.2.1.24
Parent bin: Protein biosynthesis > organelle machinery > plastidial ribosome > large ribosomal subunit proteome

Genes assigned to this bin (1):
- Pahal.9G241400
